Organism: Oxynema aestuarii AP17. Proteins placed by automatic annotation (unreviewed entries).

Sub-pathway: 2-hydroxy-3-oxobutyl phosphate from D-ribulose 5-phosphate
Step 1 of 1: 3,4-dihydroxy-2-butanone-4-phosphate synthase (EC 4.1.99.12); GTP cyclohydrolase II (EC 3.5.4.25). Genes: ribA (HCG48_06820, A0A6H1TUN8)
  D-ribulose 5-phosphate = (2S)-2-hydroxy-3-oxobutyl phosphate + formate + H(+) [RHEA:18457]
  GTP + 4 H2O = 2,5-diamino-6-hydroxy-4-(5-phosphoribosylamino)-pyrimidine + formate + 2 phosphate + 3 H(+) [RHEA:23704]

Sub-pathway: 5-amino-6-(D-ribitylamino)uracil from GTP
Step 2 of 4: diaminohydroxyphosphoribosylaminopyrimidine deaminase (EC 3.5.4.26); 5-amino-6-(5-phosphoribosylamino)uracil reductase (EC 1.1.1.193). Genes: ribD (HCG48_02110, A0A6H1TSE9)
  2,5-diamino-6-hydroxy-4-(5-phosphoribosylamino)-pyrimidine + H2O + H(+) = 5-amino-6-(5-phospho-D-ribosylamino)uracil + NH4(+) [RHEA:21868]
  5-amino-6-(5-phospho-D-ribitylamino)uracil + NADP(+) = 5-amino-6-(5-phospho-D-ribosylamino)uracil + NADPH + H(+) [RHEA:17845]

Sub-pathway: riboflavin from 2-hydroxy-3-oxobutyl phosphate and 5-amino-6-(D-ribitylamino)uracil
Step 1 of 2: 6,7-dimethyl-8-ribityllumazine synthase (EC 2.5.1.78). Genes: ribH (HCG48_20705, A0A6H1U2P3)
  (2S)-2-hydroxy-3-oxobutyl phosphate + 5-amino-6-(D-ribitylamino)uracil = 6,7-dimethyl-8-(1-D-ribityl)lumazine + phosphate + 2 H2O + H(+) [RHEA:26152]

Pathway: riboflavin biosynthesis (cofactor biosynthesis) in Oxynema aestuarii AP17.
